Pectin degradation in Paraburkholderia phymatum STM815

Class: Glycan metabolism. Proteins placed by automatic annotation (unreviewed entries).

Sub-pathway: 2-dehydro-3-deoxy-D-gluconate from pectin
Step 4 of 5: 5-dehydro-4-deoxy-D-glucuronate isomerase (EC 5.3.1.17). Genes: kduI (Bphy_5760, B2JV49)
  5-dehydro-4-deoxy-D-glucuronate = 3-deoxy-D-glycero-2,5-hexodiulosonate [RHEA:23896]
